Organism: Petunia axillaris
Source: MapMan bin assignment (PLAZA 5.0)

Genes assigned to this bin (1):
- Peaxi162Scf00744g00349

MapMan bin: Cell cycle organisation > DNA replication > preinitiation > DNA topoisomerase (TOP2)
Identifier: 13.2.1.6
Parent bin: Cell cycle organisation > DNA replication > preinitiation
